Bacteriochlorophyll biosynthesis in Cyanobacterium aponinum PCC 10605

Class: Porphyrin-containing compound metabolism. Proteins placed by automatic annotation (unreviewed entries).

Member: ferredoxin:protochlorophyllide reductase (ATP-dependent) (EC 1.3.7.7). Genes: chlB (Cyan10605_1486, K9Z4C8)
  chlorophyllide a + oxidized 2[4Fe-4S]-[ferredoxin] + 2 ADP + 2 phosphate = protochlorophyllide a + reduced 2[4Fe-4S]-[ferredoxin] + 2 ATP + 2 H2O [RHEA:28202]
